MapMan bin: RNA processing > RNA modification > tRNA maturation > mitochondrial tRNA threonylcarbamoyl transferase
Species: Chenopodium quinoa
Database: MapMan bin assignment (MapMan store resource 546)
Identifier: 16.2.4.3
Parent bin: RNA processing > RNA modification > tRNA maturation

Genes assigned to this bin (3):
- aur62004192-ra
- aur62013652-ra
- aur62025959-ra
